# Longevity regulating pathway - multiple species - Artibeus jamaicensis (Jamaican fruit-eating bat)
KEGG pathway ajm04213
Organism: Artibeus jamaicensis (Jamaican fruit-eating bat) (Eukaryotes > Animals > Mammals > Chiroptera)
Derived from the reference map by orthology, which does not show that the pathway is active here.
Class: Organismal Systems > Aging

[Interactions and regulation (reference wiring, genes placed by orthology)]
- INS activates INSR.
- INSR activates IRS1/IRS2/IRS4.
- IRS1/IRS2/IRS4 activates PIK3CA group (PIK3CA, PIK3CB, PIK3CD, PIK3R2, PIK3R3, PIK3R1).
- PIK3CA group activates Phosphatidylinositol-3,4,5-trisphosphate.
- Phosphatidylinositol-3,4,5-trisphosphate activates AKT2/AKT3/AKT1.
- AKT2/AKT3/AKT1 activates ADCY1 group (ADCY1, ADCY2, ADCY3, ADCY4, ADCY5, ADCY6, ADCY7, ADCY8, ADCY9).
- AKT2/AKT3/AKT1 inhibits FOXO1/FOXO3 by phosphorylation.
- AKT2/AKT3/AKT1 activates MTOR group (MTOR, RPTOR, AKT1S1, 119059915 [AKT1S1]) by phosphorylation.
- AKT2/AKT3/AKT1 indirectly activates PRKAA1 group (PRKAA1, PRKAA2, PRKAB2, PRKAB1, PRKAG2, PRKAG1, PRKAG3, 119037106 [PRKAA], 119041684 [PRKAA], 119061097 [PRKAA]).
- ADCY1 group activates 3',5'-Cyclic AMP.
- 3',5'-Cyclic AMP activates PRKACA/PRKACB.
- PRKACA/PRKACB inhibits FOXO1/FOXO3 by phosphorylation.
- FOXO1/FOXO3 induces expression of SOD2/119055703 [SOD2], CAT/119038696 [katE]/119053339 [katE] and ATG5.
- PRKAA1 group inhibits MTOR group.
- MTOR group activates RPS6KB2/RPS6KB1 by phosphorylation.
- IGF1 activates IGF1R.
- IGF1R activates HRAS/KRAS/NRAS.
- HRAS/KRAS/NRAS activates PIK3CA group.
- INS/IGF1 activates IGF1R.
- IGF1R activates IRS1 and PIK3CA group.
- IRS1 activates PIK3CA group.
- AKT2/AKT3/AKT1 inhibits FOXO3 by phosphorylation.
- AKT2/AKT3/AKT1 activates MTOR/RPTOR by phosphorylation.
- FOXO3 induces expression of SOD2 group (SOD2, SOD1, 119055703 [SOD2], 119036390 [SOD1]) and HSPA8 group (HSPA8, CRYAB, 119039490 [HSPA1_6_8], 119039566 [HSPA1_6_8], 119046069 [HSPA1_6_8], 119048100 [HSPA1_6_8], 119051561 [HSPA1_6_8], 119053663 [HSPA1_6_8], 119053737 [HSPA1_6_8], 119053750 [HSPA1_6_8], 119058044 [HSPA1_6_8], 119059918 [HSPA1_6_8], 119062443 [HSPA1_6_8]).
- MTOR/RPTOR activates RPS6KB2/RPS6KB1 by phosphorylation.
- MTOR/RPTOR inhibits EIF4EBP2.
- EIF4EBP2 induces expression of SOD2 group and HSPA8 group.
- SIRT1 activates FOXO1/FOXO3.
- PRKAA1 group inhibits MTOR/RPTOR.
- HDAC2/HDAC1 indirectly inhibits SIRT1.
- INSR activates IRS1 and PIK3CA/PIK3CB/PIK3CD.
- IRS1 activates PIK3CA/PIK3CB/PIK3CD.
- PIK3CA/PIK3CB/PIK3CD activates Phosphatidylinositol-3,4,5-trisphosphate.
- RPS6KB2/RPS6KB1 inhibits FOXA2.
- FOXA2 induces expression of SOD2/119055703 [SOD2] and CAT/119038696 [katE]/119053339 [katE].
- FOXO3 induces expression of SOD2/119055703 [SOD2] and CAT/119038696 [katE]/119053339 [katE].
- SIRT1 activates FOXO3.

[Genes]
- PIK3CA (119043036): phosphatidylinositol 4,5-bisphosphate 3-kinase catalytic subunit alpha isoform [K00922; EC 2.7.1.153]
- PIK3CB (119044861): phosphatidylinositol 4,5-bisphosphate 3-kinase catalytic subunit beta isoform isoform X1 [K00922; EC 2.7.1.153]
- PIK3CD (119064089): phosphatidylinositol 4,5-bisphosphate 3-kinase catalytic subunit delta isoform isoform X1 [K00922; EC 2.7.1.153]
- PIK3R2 (119046830): phosphatidylinositol 3-kinase regulatory subunit beta [K02649]
- PIK3R3 (119052227): phosphatidylinositol 3-kinase regulatory subunit gamma isoform X1 [K02649]
- PIK3R1 (119053288): phosphatidylinositol 3-kinase regulatory subunit alpha isoform X1 [K02649]
- HRAS (119062206): GTPase HRas isoform X1 [K02833]
- 119039490: heat shock cognate 70 kDa protein 2 [K03283]
- 119039566: heat shock 70 kDa protein 6 [K03283]
- HSPA8 (119044063): heat shock cognate 71 kDa protein [K03283]
- 119046069: heat shock cognate 70 kDa protein 2-like [K03283]
- 119048100: heat shock-related 70 kDa protein 2-like [K03283]
- 119051561: stromal 70 kDa heat shock-related protein, chloroplastic-like [K03283]
- 119053663: heat shock 70 kDa protein cognate 4 isoform X1 [K03283]
- 119053737: heat shock 70 kDa protein 1-like [K03283]
- 119053750: heat shock 70 kDa protein 1 [K03283]
- 119058044: heat shock cognate 70 kDa protein 2-like [K03283]
- 119059918: heat shock 70 kDa protein 7, chloroplastic-like [K03283]
- 119062443: heat shock 70 kDa protein 1A [K03283]
- CLPB (119042091): ATP-dependent Clp protease ATP-binding subunit ClpB [K03695]
- CAT (119036439): catalase [K03781; EC 1.11.1.6]
- 119038696: catalase-1 [K03781; EC 1.11.1.6]
- 119053339: catalase-like [K03781; EC 1.11.1.6]
- PRKACA (119049690): cAMP-dependent protein kinase catalytic subunit alpha [K04345; EC 2.7.11.11]
- PRKACB (119062886): cAMP-dependent protein kinase catalytic subunit beta isoform X1 [K04345; EC 2.7.11.11]
- AKT2 (119040479): RAC-beta serine/threonine-protein kinase [K04456; EC 2.7.11.1]
- AKT3 (119053408): RAC-gamma serine/threonine-protein kinase [K04456; EC 2.7.11.1]
- AKT1 (119063115): RAC-alpha serine/threonine-protein kinase [K04456; EC 2.7.11.1]
- INS (119057541): insulin [K04526]
- INSR (119045329): insulin receptor isoform X1 [K04527; EC 2.7.10.1]
- SOD2 (119034937): superoxide dismutase [Mn], mitochondrial [K04564; EC 1.15.1.1]
- 119055703: 37S ribosomal protein MRP1, mitochondrial [K04564; EC 1.15.1.1]
- 119036390: superoxide dismutase [Cu-Zn] 4A [K04565; EC 1.15.1.1]
- SOD1 (119061029): superoxide dismutase [Cu-Zn] [K04565; EC 1.15.1.1]
- RPS6KB2 (119041842): ribosomal protein S6 kinase beta-2 [K04688; EC 2.7.11.1]
- RPS6KB1 (119062679): ribosomal protein S6 kinase beta-1 isoform X1 [K04688; EC 2.7.11.1]
- IGF1R (119049802): insulin-like growth factor 1 receptor isoform X1 [K05087; EC 2.7.10.1]
- IGF1 (119060308): insulin-like growth factor I isoform X6 [K05459]
- HDAC2 (119038662): histone deacetylase 2 [K06067; EC 3.5.1.98]
- HDAC1 (119052290): histone deacetylase 1 [K06067; EC 3.5.1.98]
- IRS2 (119042698): insulin receptor substrate 2 isoform X1 [K07187]
- 119037106: CBL-interacting protein kinase 10-like [K07198; EC 2.7.11.31]
- 119041684: serine/threonine protein kinase OSK1-like [K07198; EC 2.7.11.31]
- PRKAA1 (119044252): 5'-AMP-activated protein kinase catalytic subunit alpha-1 isoform X2 [K07198; EC 2.7.11.31]
- PRKAA2 (119051651): 5'-AMP-activated protein kinase catalytic subunit alpha-2 [K07198; EC 2.7.11.31]
- 119061097: CBL-interacting protein kinase 14-like [K07198; EC 2.7.11.31]
- PRKAB2 (119039770): 5'-AMP-activated protein kinase subunit beta-2 isoform X1 [K07199]
- PRKAB1 (119057456): 5'-AMP-activated protein kinase subunit beta-1 [K07199]
- PRKAG2 (119039259): 5'-AMP-activated protein kinase subunit gamma-2 isoform X1 [K07200]
- PRKAG1 (119042297): 5'-AMP-activated protein kinase subunit gamma-1 isoform X1 [K07200]
- PRKAG3 (119056888): LOW QUALITY PROTEIN: 5'-AMP-activated protein kinase subunit gamma-3 [K07200]
- FOXO1 (119037489): forkhead box protein O1 [K07201]
- MTOR (119064071): serine/threonine-protein kinase mTOR isoform X1 [K07203; EC 2.7.11.1]
- RPTOR (119058513): regulatory-associated protein of mTOR isoform X1 [K07204]
- KRAS (119048987): GTPase KRas isoform X1 [K07827]
- NRAS (119041711): GTPase NRas [K07828]
- FOXA2 (119062876): forkhead box protein A2, hepatocyte nuclear factor 3-beta [K08035]
- ADCY1 (119057313): adenylate cyclase type 1 isoform X2 [K08041; EC 4.6.1.1]
- ADCY2 (119049317): adenylate cyclase type 2 isoform X1 [K08042; EC 4.6.1.1]
- ADCY3 (119050413): adenylate cyclase type 3 isoform X1 [K08043; EC 4.6.1.1]
- ADCY4 (119037286): adenylate cyclase type 4 [K08044; EC 4.6.1.1]
- ADCY5 (119039523): adenylate cyclase type 5 isoform X1 [K08045; EC 4.6.1.1]
- ADCY6 (119042160): adenylate cyclase type 6 [K08046; EC 4.6.1.1]
- ADCY7 (119046468): adenylate cyclase type 7 isoform X2 [K08047; EC 4.6.1.1]
- ADCY8 (119064806): adenylate cyclase type 8 isoform X3 [K08048; EC 4.6.1.1]
- ADCY9 (119056281): adenylate cyclase type 9 [K08049; EC 4.6.1.1]
- ATG5 (119059370): autophagy protein 5 isoform X1 [K08339]
- FOXO3 (119059362): forkhead box protein O3 [K09408]
- CRYAB (119056539): crystallin, alpha B [K09542]
- 119058909: NAD-dependent histone deacetylase SIR2 [K11121; EC 2.3.1.286]
- SIRT1 (119048700): NAD-dependent protein deacetylase sirtuin-1 isoform X1 [K11411; EC 2.3.1.286]
- IRS1 (119044737): insulin receptor substrate 1 [K16172]
- AKT1S1 (119050615): proline-rich AKT1 substrate 1 isoform X1 [K16184]
- 119059915: proline-rich AKT1 substrate 1 [K16184]
- IRS4 (119065177): LOW QUALITY PROTEIN: insulin receptor substrate 4 [K17446]
- EIF4EBP2 (119038076): eukaryotic translation initiation factor 4E binding protein 2 [K18644]
